Urate degradation in Catellatospora methionotrophica

Class: Purine metabolism. Proteins placed by automatic annotation (unreviewed entries).

Sub-pathway: (S)-allantoin from urate
Step 1 of 3: factor independent urate hydroxylase (EC 1.7.3.3). Genes: Cme02nite_74280 (A0A8J3PIM3)
  urate + O2 + H2O = 5-hydroxyisourate + H2O2 [RHEA:21368]
